NAD biosynthesis in Akkermansia muciniphila ATCC BAA-835

Genome GCF_000020225.1 (Verrucomicrobiota); 6 of 9 orthologous groups present.

- NadB, Aspartate oxidase (COG0029; EC 1.4.3.16): AMUC_RS05790 (WP_233420576.1, 549 aa)
- NadA, Quinolinate synthase (COG0379; EC 2.5.1.72): AMUC_RS11470 (WP_012421172.1, 311 aa)
- NadC, Nicotinate-nucleotide pyrophosphorylase (COG0157; EC 2.4.2.19): AMUC_RS06770 (WP_012420303.1, 287 aa)
- NadD, Nicotinate mononucleotide adenylyltransferase (COG1057; EC 2.7.7.18): AMUC_RS02170 (WP_012419444.1, 193 aa)
- NadE, NAD+ synthase (COG0171; EC 6.3.1.5): AMUC_RS03370 (WP_012419672.1, 644 aa)
- PncC, Nicotinamide mononucleotide deamidase (COG1546; EC 3.5.1.42): AMUC_RS02380 (WP_012419483.1, 414 aa)
Not found in this genome: PncB (COG1488), NadR (COG1056), NadR3 (COG3172)
